A KEGG organism pathway
Organism: Halomonas kashgarensis (Prokaryotes > Bacteria > other Gammaproteobacteria > Halomonas)
Projected from a reference pathway through KEGG orthologs, so not all of it need apply to this organism.
Only part of this genome's gene assignments is listed here.

## Reactions
* 2-Dehydro-3-deoxy-D-arabino-heptonate 7-phosphate => 3-Dehydroquinate. 2-Dehydro-3-deoxy-D-arabino-heptonate 7-phosphate <=> 3-Dehydroquinate + Orthophosphate (R03083, EC 4.2.3.4). Catalysed by 3-dehydroquinate synthase: aroB (R5M92_09265).
* Shikimate => Shikimate 3-phosphate. ATP + Shikimate <=> ADP + Shikimate 3-phosphate (R02412, EC 2.7.1.71). Catalysed by shikimate kinase: aroK (R5M92_09270).
* 5-O-(1-Carboxyvinyl)-3-phosphoshikimate => Chorismate. 5-O-(1-Carboxyvinyl)-3-phosphoshikimate <=> Chorismate + Orthophosphate (R01714, EC 4.2.3.5). Catalysed by chorismate synthase: aroC (R5M92_02145).
* Chorismate => Anthranilate. Chorismate + Ammonia <=> Anthranilate + Pyruvate + H2O (R00985, EC 4.1.3.27). Catalysed by anthranilate synthase component I: trpE (R5M92_02430).
* Chorismate => Anthranilate. Chorismate + L-Glutamine <=> Anthranilate + Pyruvate + L-Glutamate (R00986, EC 4.1.3.27). Catalysed by anthranilate synthase component I: trpE.
* Indoleglycerol phosphate <=> L-Tryptophan. L-Serine + Indoleglycerol phosphate <=> L-Tryptophan + D-Glyceraldehyde 3-phosphate + H2O (R02722, EC 4.2.1.20). Catalysed by tryptophan synthase alpha chain: trpA (R5M92_05765), trpA (R5M92_08365).
* Chorismate <=> Prephenate (R01715, EC 5.4.99.5). Catalysed by chorismate mutase / prephenate dehydratase: pheA (R5M92_03645).
* Prephenate => Phenylpyruvate. Prephenate <=> Phenylpyruvate + H2O + CO2 (R01373, EC 4.2.1.51). Catalysed by chorismate mutase / prephenate dehydratase: pheA.
* Phenylpyruvate <=> L-Phenylalanine. L-Phenylalanine + 2-Oxoglutarate <=> Phenylpyruvate + L-Glutamate (R00694, EC 2.6.1.1). Catalysed by aspartate aminotransferase: R5M92_05710.
* 3-(4-Hydroxyphenyl)pyruvate <=> L-Tyrosine. L-Tyrosine + 2-Oxoglutarate <=> 3-(4-Hydroxyphenyl)pyruvate + L-Glutamate (R00734, EC 2.6.1.1). Catalysed by aspartate aminotransferase: R5M92_05710.
* L-Arogenate => L-Phenylalanine. L-Arogenate <=> L-Phenylalanine + H2O + CO2 (R00691, EC 4.2.1.51). Catalysed by chorismate mutase / prephenate dehydratase: pheA.
* Indoleglycerol phosphate <=> Indole. Indoleglycerol phosphate <=> Indole + D-Glyceraldehyde 3-phosphate (R02340, EC 4.2.1.20). Catalysed by tryptophan synthase alpha chain: trpA.
* Indole => L-Tryptophan. L-Serine + Indole <=> L-Tryptophan + H2O (R00674, EC 4.2.1.20). Catalysed by tryptophan synthase alpha chain: trpA.

Name of this pathway: Phenylalanine, tyrosine and tryptophan biosynthesis - Halomonas kashgarensis
KEGG pathway hka00400
Class: Metabolism > Amino acid metabolism
